L-arginine biosynthesis in Breznakiella homolactica

Class: Amino-acid biosynthesis. Proteins placed by automatic annotation (unreviewed entries).

Sub-pathway: N(2)-acetyl-L-ornithine from L-glutamate
Step 1 of 4: amino-acid N-acetyltransferase (EC 2.3.1.1). Genes: argA (JFL75_19300, A0A7T8BAI6)
  L-glutamate + acetyl-CoA = N-acetyl-L-glutamate + CoA + H(+) [RHEA:24292]
Step 1 of 4: amino-acid N-acetyltransferase (EC 2.3.1.1); glutamate N-acetyltransferase (EC 2.3.1.35). Genes: argJ (JFL75_20190, A0A7T7XMS9)
  L-glutamate + acetyl-CoA = N-acetyl-L-glutamate + CoA + H(+) [RHEA:24292]
  N(2)-acetyl-L-ornithine + L-glutamate = N-acetyl-L-glutamate + L-ornithine [RHEA:15349]
Step 2 of 4: acetylglutamate kinase (EC 2.7.2.8). Genes: argB (JFL75_20185, A0A7T7XMR2)
  N-acetyl-L-glutamate + ATP = N-acetyl-L-glutamyl 5-phosphate + ADP [RHEA:14629]
Step 3 of 4: N-acetyl-gamma-glutamyl-phosphate reductase (EC 1.2.1.38). Genes: argC (JFL75_20195, A0A7T7XMV2)
  N-acetyl-L-glutamate 5-semialdehyde + phosphate + NADP(+) = N-acetyl-L-glutamyl 5-phosphate + NADPH + H(+) [RHEA:21588]
Step 4 of 4: acetylornithine transaminase (EC 2.6.1.11). Genes: argD (JFL75_20180, A0A7T7XMW0)
  N(2)-acetyl-L-ornithine + 2-oxoglutarate = N-acetyl-L-glutamate 5-semialdehyde + L-glutamate [RHEA:18049]

Sub-pathway: carbamoyl phosphate from bicarbonate
Step 1 of 1: carbamoyl-phosphate synthase (glutamine-hydrolyzing) (EC 6.3.5.5). Genes: carA (JFL75_18985, A0A7T7XMK4)
  hydrogencarbonate + L-glutamine + 2 ATP + H2O = carbamoyl phosphate + L-glutamate + 2 ADP + phosphate + 2 H(+) [RHEA:18633]
  L-glutamine + H2O = L-glutamate + NH4(+) [RHEA:15889]

Sub-pathway: L-arginine from L-ornithine and carbamoyl phosphate
Step 2 of 3: argininosuccinate synthase (EC 6.3.4.5). Genes: argG (JFL75_20175, A0A7T7XMZ8)
  L-citrulline + L-aspartate + ATP = 2-(N(omega)-L-arginino)succinate + AMP + diphosphate + H(+) [RHEA:10932]
Step 3 of 3: argininosuccinate lyase (EC 4.3.2.1). Genes: argH (JFL75_17095, A0A7T7XLL7), argH (JFL75_18160, A0A7T7XM24), JFL75_15610 (A0A7T8B9V9), argH (JFL75_20170, A0A7T8BAB7)
  2-(N(omega)-L-arginino)succinate = fumarate + L-arginine [RHEA:24020]

Not placed at a step:
Other members. Genes: argR (JFL75_16895, A0A7T7XLP3)
